2786956.3 (emmamglass/ProbioticsAndWomensHealth): Porphyrin and chlorophyll metabolism
Organism: Phocaeicola faecalis
26 reactions and 31 genes.
The model file names no subsystems; reactions are grouped by the subsystem or pathway that their identifiers have in BiGG, VMH, KEGG or MetaCyc, so a group may be only a fragment of its pathway.
Identifiers like myn:MyAD_00540 are KEGG genes, often of other species, which seem to stand in for this genome's matching genes.

1. Ferroxidase, Iron Ii:Oxygen Oxidoreductase, EC 1.16.3.1
   O2 + 4 H+ + 4 Fe2+ <=> 2 H2O + 4 fe3  (cytosol)
   Genes: myn:MyAD_00540 or dth:DICTH_1716 or bvu:BVU_3581

2. Anaerobic Cobalt Chelatase, EC 4.99.1.3
   Co2+ + Sirohydrochlorin <=> Cobalt-precorrin 2 + 2 H+  (cytosol)
   Genes: bdh:GV66_16995 or kal:KALB_1452

3. Cobyrinate:L-Glutamine Amido-Ligase (Adp-Forming), EC 6.3.5.11
   Cobyrinate + 2 H2O + 2 ATP + 2 L-Glutamine <=> Cob(II)yrinate diamide + 2 ADP + 2 Phosphate + 2 L-Glutamate + 2 H+  (cytosol)
   Genes: bvu:BVU_3113

4. rxn06887, EC 6.3.5.9
   Hydrogenobyrinate + 2 H2O + 2 ATP + 2 L-Glutamine <=> Hydrogenobyrinate diamide + 2 ADP + 2 Phosphate + 2 L-Glutamate + 2 H+  (cytosol)
   Genes: bvu:BVU_3113

5. adenosylcobyric acid synthase (glutamine-hydrolysing), EC 6.3.5.10
   Adenosyl cobyrinate diamide + 4 H2O + 4 ATP + 4 L-Glutamine <=> Adenosylcobyric acid + 4 ADP + 4 Phosphate + 4 L-Glutamate + 4 H+  (cytosol)
   Genes: bcel:BcellWH2_00334 or bvu:BVU_3115

6. Adenosylcobinamide-Phosphate Synthase, EC 6.3.1.10
   (R)-1-Aminopropan-2-yl phosphate + ATP + Adenosylcobyric acid <=> ADP + Phosphate + H+ + Adenosyl cobinamide phosphate  (cytosol)
   Genes: bdh:GV66_17045

7. rxn04413, EC 2.7.1.156
   Adenosyl cobinamide + GTP <=> Adenosyl cobinamide phosphate + GDP + H+  (cytosol)
   Genes: bdh:GV66_17075

8. Adenosyl cobinamide phosphate guanyltransferase, EC 2.7.7.62
   GTP + Adenosyl cobinamide phosphate <=> Adenosylcobinamide-GDP + PPi  (cytosol)
   Genes: bdh:GV66_17075

9. Cobs, EC 2.7.8.26
   alpha-Ribazole + Adenosylcobinamide-GDP <=> H+ + GMP + Calomide  (cytosol)
   Genes: bvu:BVU_3149

10. Atp:Cob(I)Alamin Co-Beta-Adenosyltransferase, EC 2.5.1.17
   Cbl + ATP <=> Calomide + Triphosphate  (cytosol)
   Genes: bdo:EL88_09005 or bvu:BVU_1468

11. ATP:cobinamide Cobeta-adenosyltransferase, EC 2.5.1.17
   Cobinamide + ATP <=> Triphosphate + Adenosyl cobinamide  (cytosol)
   Genes: bdo:EL88_09005 or bvu:BVU_1468

12. ATP:cob(I)yrinic acid-a,c-diamide Cobeta-adenosyltransferase, EC 2.5.1.17
   Cob(I)yrinate diamide + ATP <=> Adenosyl cobyrinate diamide + Triphosphate  (cytosol)
   Genes: bdo:EL88_09005 or bvu:BVU_1468

13. Adenosyl cobinamide kinase, EC 2.7.1.156
   Adenosyl cobinamide + ATP <=> Adenosyl cobinamide phosphate + ADP + H+  (cytosol)
   Genes: bdh:GV66_17075

14. adenosylcobyric acid:(R)-1-aminopropan-2-ol ligase (ADP-forming), EC 6.3.1.10
   1-Aminopropan-2-ol + ATP + Adenosylcobyric acid <=> ADP + Phosphate + H+ + Adenosyl cobinamide  (cytosol)
   Genes: bdh:GV66_17045

15. Magnesium-protoporphyrin IX chelatase, EC 6.6.1.1
   Mg + Protoporphyrin + H2O + ATP <=> Mg-protoporphyrin IX + ADP + Phosphate + 3 H+  (cytosol)
   Genes: tid:Thein_1998 or mka:MK0192 or paut:Pdca_14000

16. S-Adenosyl-L-Methionine:Cobalt-Precorrin-5B (C1)-Methyltransferase, EC 2.1.1.195
   Cobalt-precorrin 5B + S-Adenosyl-L-methionine <=> Cobalt-precorrin 6 + S-Adenosyl-homocysteine + H+  (cytosol)
   Genes: pth:PTH_0951 or fpa:FPR_29210 or bdo:EL88_08840 or fpra:CG447_11805 or fpr:FP2_02770

17. S-Adenosyl-L-Methionine:1-Precorrin-6Y C5,15-Methyltransferase (C-12-Decarboxylating), EC 2.1.1.132
   Precorrin 6B + 2 S-Adenosyl-L-methionine <=> Precorrin 8 + CO2 + 2 S-Adenosyl-homocysteine + 2 H+  (cytosol)
   Genes: bdo:EL88_08850

18. S-adenosyl-L-methionine:precorrin-4 C11 methyltransferase, EC 2.1.1.133
   Precorrin 4 + S-Adenosyl-L-methionine <=> Precorrin 5 + S-Adenosyl-homocysteine + H+  (cytosol)
   Genes: mana:MAMMFC1_04004

19. Precorrin-4 C11-Methyltransferase, EC 2.1.1.133
   Cobalt-precorrin 4 + S-Adenosyl-L-methionine <=> Cobalt-precorrin 5 + S-Adenosyl-homocysteine  (cytosol)
   Genes: mana:MAMMFC1_04004

20. S-Adenosyl-L-methionine:precorrin-3B C17-methyltransferase, EC 2.1.1.131
   Precorrin 3B + S-Adenosyl-L-methionine <=> Precorrin 4 + S-Adenosyl-homocysteine + 2 H+  (cytosol)
   Genes: tfr:BR63_04725 or ful:C4N20_15045

21. precorrin-3B C17-methyltransferase, EC 2.1.1.131
   Cobalt-precorrin 3 + S-Adenosyl-L-methionine <=> Cobalt-precorrin 4 + S-Adenosyl-homocysteine + H+  (cytosol)
   Genes: tfr:BR63_04725 or ful:C4N20_15045

22. Hydroxymethylbilane hydro-lyase(cyclizing), EC 4.2.1.75
   Hydroxymethylbilane <=> UroporphyrinogenIII + H2O  (cytosol)
   Genes: bdh:GV66_05680

23. Coproporphyrinogen-Iii:S-Adenosyl-L-Methionine Oxidoreductase(Decarboxylating), EC 1.3.98.3, 1.3.99.22
   CoproporphyrinogenIII + 2 S-Adenosyl-L-methionine <=> ProtoporphyrinogenIX + 2 CO2 + 2 L-Methionine + 2 5'-Deoxyadenosine  (cytosol)
   Genes: dys:G7050_03970

24. CobT, EC 2.4.2.21
   Dimethylbenzimidazole + Nicotinate ribonucleotide <=> alpha-Ribazole 5'-phosphate + H+ + Niacin  (cytosol)
   Genes: bvu:BVU_3150 or haxi:HAALTHF_42550n

25. alpha-ribazole 5-phosphate phosphatase, EC 3.1.3.73
   H2O + alpha-Ribazole 5'-phosphate => alpha-Ribazole + Phosphate  (cytosol)
   Genes: bvu:BVU_3148

26. L-threonine-O-3-phosphate carboxy-lyase, EC 4.1.1.81
   L-Threonine phosphate + H+ => CO2 + (R)-1-Aminopropan-2-yl phosphate  (cytosol)
   Genes: bdo:EL88_09015